Tetrahydrofolate interconversion in Micavibrio aeruginosavorus ARL-13

Class: One-carbon metabolism. Proteins placed by automatic annotation (unreviewed entries).

Member: glycine hydroxymethyltransferase (EC 2.1.2.1). Genes: glyA (MICA_987, G2KLT9)
  (6R)-5,10-methylene-5,6,7,8-tetrahydrofolate + glycine + H2O = (6S)-5,6,7,8-tetrahydrofolate + L-serine [RHEA:15481]
Member: methylenetetrahydrofolate dehydrogenase (NADP(+)) (EC 1.5.1.5); methenyltetrahydrofolate cyclohydrolase (EC 3.5.4.9). Genes: folD (MICA_1821, G2KSY7)
  (6R)-5,10-methylene-5,6,7,8-tetrahydrofolate + NADP(+) = (6R)-5,10-methenyltetrahydrofolate + NADPH [RHEA:22812]
  (6R)-5,10-methenyltetrahydrofolate + H2O = (6R)-10-formyltetrahydrofolate + H(+) [RHEA:23700]
